Hydrogen sulfide biosynthesis in Streptomyces aurantiacus JA 4570

Class: Sulfur metabolism. Proteins placed by automatic annotation (unreviewed entries).

Sub-pathway: sulfite from sulfate
Step 2 of 3: adenylyl-sulfate kinase (EC 2.7.1.25). Genes: cysC (STRAU_0267, S3ZU02)
  adenosine 5'-phosphosulfate + ATP = 3'-phosphoadenylyl sulfate + ADP + H(+) [RHEA:24152]
